A KEGG organism pathway
Organism: Vescimonas fastidiosa (Prokaryotes > Bacteria > Clostridia > Vescimonas)
The steps and any description are KEGG's general ones. This genome's genes are matched to them by orthology.

## Interactions and regulation (reference wiring, genes placed by orthology)
Orthophosphate is linked to the complex of pstB + MM35RIKEN_13500 [pstA] + pstC + pstS (relation type not given).
L-Glutamine is linked to MM35RIKEN_19620 [glnQ] (relation type not given).
4-Amino-5-hydroxymethyl-2-methylpyrimidine/N-Formyl-4-amino-5-aminomethyl-2-methylpyrimidine is linked to the complex of MM35RIKEN_03150 [thiZ] + MM35RIKEN_03140 [thiX] + MM35RIKEN_03130 [thiY] (relation type not given).
Spermidine/Putrescine is linked to the complex of MM35RIKEN_09610 [potA] + potB + MM35RIKEN_09590 [potC] + potD (relation type not given).
L-Arginine/L-Lysine/L-Histidine is linked to the complex of MM35RIKEN_10460 [artP]/MM35RIKEN_23140 [artP] + MM35RIKEN_10470 [artQ]/MM35RIKEN_23150 [artQ] + gltQ/glnQ (relation type not given).
L-Valine/L-Leucine/L-Isoleucine is linked to the complex of MM35RIKEN_03390 [livF]/MM35RIKEN_18760 [livF] + MM35RIKEN_03380 [livG]/MM35RIKEN_18750 [livG] + livM/MM35RIKEN_18740 [livM] + MM35RIKEN_03360 [livH]/MM35RIKEN_18730 [livH] + MM35RIKEN_03400 [livK]/MM35RIKEN_18720 [livK] (relation type not given).
Bacitracin is linked to the complex of MM35RIKEN_11610 [braD] + MM35RIKEN_11600 [braE] (relation type not given).
D-Methionine is linked to the complex of metN + MM35RIKEN_15390 [metI] + MM35RIKEN_15410 [metQ] (relation type not given).
Oligopeptide is linked to MM35RIKEN_10950 [oppA] (relation type not given).
Adenosine/Inosine/Uridine is linked to the complex of MM35RIKEN_04610 [bmpA]/MM35RIKEN_09840 [bmpA]/MM35RIKEN_14310 [bmpA] + MM35RIKEN_04640 [nupC]/MM35RIKEN_09880 [nupC]/MM35RIKEN_14290 [nupC] + MM35RIKEN_04620 [nupA]/MM35RIKEN_09860 [nupA]/MM35RIKEN_14320 [nupA] + MM35RIKEN_04630 [nupB]/MM35RIKEN_09870 [nupB]/MM35RIKEN_14300 [nupB] (relation type not given).
Zinc cation is linked to the complex of MM35RIKEN_15700 [znuC] + MM35RIKEN_15710 [znuB] + acdA (relation type not given).
Biotin is linked to bioY (relation type not given).
Biotin is linked to the complex of ecfT group (ecfT, MM35RIKEN_01930 [ecfT], MM35RIKEN_01960 [ecfT], MM35RIKEN_03020 [ecfT]) + ecfA + bioY + ecfA2 (relation type not given).

## Genes
MM35RIKEN_03130: ABC transporter substrate-binding protein [K15598]
MM35RIKEN_03140: ABC transporter permease [K15599]
MM35RIKEN_03150: ABC transporter ATP-binding protein [K15600]
potD (MM35RIKEN_09580): spermidine/putrescine ABC transporter substrate-binding protein [K11069]
MM35RIKEN_09590: spermidine/putrescine ABC transporter permease [K11070]
potB (MM35RIKEN_09600): spermidine/putrescine ABC transporter permease [K11071]
MM35RIKEN_09610: spermidine/putrescine ABC transporter ATP-binding protein [K11072; EC 7.6.2.11]
MM35RIKEN_04610: membrane protein [K07335]
MM35RIKEN_09840: hypothetical protein [K07335]
MM35RIKEN_14310: BMP family ABC transporter substrate-binding protein [K07335]
MM35RIKEN_04630: ABC transporter permease [K23535]
MM35RIKEN_09870: ABC transporter permease [K23535]
MM35RIKEN_14300: ABC transporter permease [K23535]
MM35RIKEN_04640: ABC transporter permease [K23536]
MM35RIKEN_09880: ABC transporter permease [K23536]
MM35RIKEN_14290: ABC transporter permease [K23536]
MM35RIKEN_04620: heme ABC transporter ATP-binding protein [K23537]
MM35RIKEN_09860: ABC transporter [K23537]
MM35RIKEN_14320: ABC transporter [K23537]
pstS (MM35RIKEN_13520): phosphate ABC transporter substrate-binding protein [K02040]
pstC (MM35RIKEN_13510): phosphate transport system permease protein [K02037]
MM35RIKEN_13500: phosphate transport system permease protein PstA [K02038]
pstB (MM35RIKEN_13490): phosphate import ATP-binding protein PstB [K02036; EC 7.3.2.1]
MM35RIKEN_19620: peptide ABC transporter ATP-binding protein [K10038; EC 7.4.2.1]
MM35RIKEN_10460: hypothetical protein [K23059]
MM35RIKEN_23140: amino acid ABC transporter [K23059]
MM35RIKEN_10470: amino acid ABC transporter permease [K17077]
MM35RIKEN_23150: amino acid ABC transporter permease [K17077]
gltQ (MM35RIKEN_10480): glutamate ABC transporter ATP-binding protein [K23060; EC 7.4.2.1]
glnQ (MM35RIKEN_23160): glutamine ABC transporter ATP-binding protein [K23060; EC 7.4.2.1]
MM35RIKEN_03400: hypothetical protein [K01999]
MM35RIKEN_18720: branched-chain amino acid ABC transporter substrate-binding protein [K01999]
MM35RIKEN_03360: branched-chain amino acid ABC transporter permease [K01997]
MM35RIKEN_18730: branched-chain amino acid ABC transporter permease [K01997]
livM (MM35RIKEN_03370): branched-chain amino acid ABC transporter permease [K01998]
MM35RIKEN_18740: branched-chain amino acid ABC transporter permease [K01998]
MM35RIKEN_03380: hypothetical protein [K01995]
MM35RIKEN_18750: hypothetical protein [K01995]
MM35RIKEN_03390: ABC transporter ATP-binding protein [K01996]
MM35RIKEN_18760: ABC transporter ATP-binding protein [K01996]
MM35RIKEN_15410: hypothetical protein [K02073]
MM35RIKEN_15390: ABC transporter permease [K02072]
metN (MM35RIKEN_15400): methionine import ATP-binding protein MetN [K02071]
MM35RIKEN_10950: ABC transporter substrate-binding protein [K15580]
acdA (MM35RIKEN_15690): periplasmic divalent manganese/zinc-binding lipoprotein [K09815]
MM35RIKEN_15710: ABC transporter [K09816]
MM35RIKEN_15700: zinc ABC transporter ATP-binding protein [K09817; EC 7.2.2.20]
bioY (MM35RIKEN_00650): biotin transporter BioY [K03523]
MM35RIKEN_01930: hypothetical protein [K16785]
MM35RIKEN_01960: cobalt transporter [K16785]
MM35RIKEN_03020: membrane protein [K16785]
ecfT (MM35RIKEN_04110): energy-coupling factor transporter transmembrane protein EcfT [K16785]
ecfA (MM35RIKEN_04090): energy-coupling factor transporter ATP-binding protein EcfA [K16786; EC 7.-.-.-]
ecfA2 (MM35RIKEN_04100): energy-coupling factor transporter ATP-binding protein EcfA2 [K16787; EC 7.-.-.-]
MM35RIKEN_11600: ABC transporter permease [K19084]
MM35RIKEN_11610: ABC transporter ATP-binding protein [K19083]
ftsX (MM35RIKEN_21610): cell division protein FtsX [K09811]
MM35RIKEN_21600: cell division ATP-binding protein FtsE [K09812]
MM35RIKEN_17840: hypothetical protein [K16919]
MM35RIKEN_17830: ABC transporter ATP-binding protein [K16921]
MM35RIKEN_03040: ABC transporter ATP-binding protein [K14698; EC 7.-.-.-]
MM35RIKEN_03050: multidrug ABC transporter ATP-binding protein [K14699; EC 7.-.-.-]
MM35RIKEN_08060: multidrug ABC transporter ATP-binding protein [K18887]
MM35RIKEN_18560: ABC transporter [K18887]
MM35RIKEN_08050: ABC transporter [K18888]
MM35RIKEN_18570: ABC transporter [K18888]

Name of this pathway: ABC transporters - Vescimonas fastidiosa
KEGG pathway vfa02010
Class: Environmental Information Processing > Membrane transport
